Glycerol degradation via glycerol kinase pathway in Belnapia rosea

Class: Polyol metabolism. Proteins placed by automatic annotation (unreviewed entries).

Sub-pathway: sn-glycerol 3-phosphate from glycerol
Step 1 of 1: glycerol kinase (EC 2.7.1.30). Genes: glpK (SAMN04487779_101389, A0A1G6Y5L5)
  glycerol + ATP = sn-glycerol 3-phosphate + ADP + H(+) [RHEA:21644]
